Selenocompound metabolism - Thermomonas aquatica
KEGG pathway thes00450
Organism: Thermomonas aquatica (Prokaryotes > Bacteria > other Gammaproteobacteria > Thermomonas)
Genes are placed on KEGG's reference pathway by orthology. The organism may not use every step.
Class: Metabolism > Metabolism of other amino acids

## Reactions
  L-Selenocysteine => L-Alanine + Hydrogen selenide. L-Selenocysteine + Reduced acceptor <=> Hydrogen selenide + L-Alanine + Acceptor (R03599, EC 4.4.1.16). Catalysed by cysteine desulfurase / selenocysteine lyase: FHQ07_11965.
  Selenate => Adenylyl selenate. ATP + Selenate <=> Diphosphate + Adenylyl selenate (R04929, EC 2.7.7.4). Catalysed by bifunctional enzyme CysN/CysC: cysN (FHQ07_00180); sulfate adenylyltransferase subunit 2: cysD (FHQ07_00175).
  Se-Methyl-L-selenocysteine => Methaneselenol. Se-Methyl-L-selenocysteine + H2O <=> Pyruvate + Ammonia + Methaneselenol (R09366, EC 4.4.1.1). Catalysed by cystathionine gamma-lyase: FHQ07_06285.
  L-Selenocysteine => L-Selenocystathionine. O-Phosphorylhomoserine + L-Selenocysteine <=> L-Selenocystathionine + Orthophosphate (R04944, EC 2.5.1.48). Catalysed by cystathionine gamma-synthase: FHQ07_10865, FHQ07_11630.
  Selenohomocysteine => L-Selenomethionine. Selenohomocysteine + 5-Methyltetrahydropteroyltri-L-glutamate <=> L-Selenomethionine + Tetrahydropteroyltri-L-glutamate (R09365, EC 2.1.1.13). Catalysed by 5-methyltetrahydrofolate--homocysteine methyltransferase: FHQ07_01320, metH (FHQ07_01325).
  L-Selenomethionine => Methaneselenol. L-Selenomethionine + H2O <=> Methaneselenol + Ammonia + 2-Oxobutanoate (R04770, EC 4.4.1.1). Catalysed by cystathionine gamma-lyase: FHQ07_06285.
  L-Selenomethionine => Selenomethionyl-tRNA(Met). ATP + L-Selenomethionine + tRNA(Met) <=> AMP + Diphosphate + Selenomethionyl-tRNA(Met) (R04773, EC 6.1.1.10). Catalysed by methionyl-tRNA synthetase: metG (FHQ07_13880).
  L-Selenocysteine => L-Selenocystathionine. O-Succinyl-L-homoserine + L-Selenocysteine <=> L-Selenocystathionine + Succinate (R04946, EC 2.5.1.48). Catalysed by cystathionine gamma-synthase: FHQ07_10865, FHQ07_11630.
  Selenite => Hydrogen selenide. Hydrogen selenide + 3 NADP+ + 3 H2O <=> Selenite + 3 NADPH + 5 H+ (R03596, EC 1.8.1.9). Catalysed by thioredoxin reductase (NADPH): trxB (FHQ07_00860).
  Methylselenic acid => Methaneselenol. 2 NADPH + 2 H+ + Methylselenic acid <=> 2 NADP+ + 2 H2O + Methaneselenol (R09372, EC 1.8.1.9). Catalysed by thioredoxin reductase (NADPH): trxB.
